# Pyrimidine metabolism - Campylobacter blaseri
KEGG pathway cbla00240
Organism: Campylobacter blaseri (Prokaryotes > Bacteria > Campylobacterota > Campylobacter)
Genes are placed on KEGG's reference pathway by orthology. The organism may not use every step.
Class: Metabolism > Nucleotide metabolism

[Pyrimidine ribonucleotide biosynthesis, UMP => UDP/UTP,CDP/CTP (module M00052, complete in this genome)]
1) UMP <=> UDP. ATP + UMP <=> ADP + UDP (R00158, EC 2.7.4.22). Catalysed by uridylate kinase: pyrH (CBLAS_1282).
2) UDP <=> UTP. ATP + UDP <=> ADP + UTP (R00156, EC 2.7.4.6). Catalysed by nucleoside-diphosphate kinase: ndk (CBLAS_0238).
3) UTP => CTP. ATP + UTP + Ammonia <=> ADP + Orthophosphate + CTP (R00571, EC 6.3.4.2). Catalysed by CTP synthase: pyrG (CBLAS_0042). Alternatively: ATP + UTP + L-Glutamine + H2O <=> ADP + Orthophosphate + CTP + L-Glutamate (R00573, EC 6.3.4.2). Catalysed by CTP synthase: pyrG.
4) CTP <=> CDP. ATP + CDP <=> ADP + CTP (R00570, EC 2.7.4.6). Catalysed by nucleoside-diphosphate kinase: ndk.

[Deoxyribonucleotide biosynthesis, ADP/GDP/CDP/UDP => dATP/dGTP/dCTP/dUTP (module M00053, complete in this genome)]
1) ADP => dADP. dADP + Thioredoxin disulfide + H2O <=> Thioredoxin + ADP (R02017, EC 1.17.4.1). Catalysed by ribonucleoside-diphosphate reductase alpha chain: nrdA (CBLAS_0052); ribonucleoside-diphosphate reductase beta chain: nrdB (CBLAS_0047).
2) dADP => dATP. ATP + dADP <=> ADP + dATP (R01137, EC 2.7.4.6). Catalysed by nucleoside-diphosphate kinase: ndk.
3) New starting compound: GDP => dGDP. dGDP + Thioredoxin disulfide + H2O <=> GDP + Thioredoxin (R02019, EC 1.17.4.1). Catalysed by ribonucleoside-diphosphate reductase alpha chain: nrdA; ribonucleoside-diphosphate reductase beta chain: nrdB.
4) dGDP => dGTP. ATP + dGDP <=> ADP + dGTP (R01857, EC 2.7.4.6). Catalysed by nucleoside-diphosphate kinase: ndk.
5) New starting compound: CDP => dCDP. dCDP + Thioredoxin disulfide + H2O <=> Thioredoxin + CDP (R02024, EC 1.17.4.1). Catalysed by ribonucleoside-diphosphate reductase alpha chain: nrdA; ribonucleoside-diphosphate reductase beta chain: nrdB.
6) dCDP <=> dCTP. ATP + dCDP <=> ADP + dCTP (R02326, EC 2.7.4.6). Catalysed by nucleoside-diphosphate kinase: ndk.
7) New starting compound: UDP => dUDP. dUDP + Thioredoxin disulfide + H2O <=> Thioredoxin + UDP (R02018, EC 1.17.4.1). Catalysed by ribonucleoside-diphosphate reductase alpha chain: nrdA; ribonucleoside-diphosphate reductase beta chain: nrdB.
8) dUDP <=> dUTP. ATP + dUDP <=> ADP + dUTP (R02331, EC 2.7.4.6). Catalysed by nucleoside-diphosphate kinase: ndk.

[De novo pyrimidine biosynthesis, glutamine (+ PRPP) => UMP (module M00051, partly present)]
1) L-Glutamine => Carbamoyl phosphate. 2 ATP + L-Glutamine + HCO3- + H2O <=> 2 ADP + Orthophosphate + L-Glutamate + Carbamoyl phosphate (R00575, EC 6.3.5.5). Catalysed by carbamoyl-phosphate synthase large subunit: carB (CBLAS_0204).
2) Carbamoyl phosphate => N-Carbamoyl-L-aspartate. Carbamoyl phosphate + L-Aspartate <=> Orthophosphate + N-Carbamoyl-L-aspartate (R01397, EC 2.1.3.2). Catalysed by aspartate carbamoyltransferase catalytic subunit: pyrB (CBLAS_1465).
3) N-Carbamoyl-L-aspartate <=> (S)-Dihydroorotate. (S)-Dihydroorotate + H2O <=> N-Carbamoyl-L-aspartate (R01993, EC 3.5.2.3). Catalysed by dihydroorotase: pyrC2 (CBLAS_1464).
4) (S)-Dihydroorotate <=> Orotate. (S)-Dihydroorotate + NAD+ <=> Orotate + H+ + NADH (R01869, EC 1.3.1.14). Catalysed by dihydroorotate dehydrogenase electron transfer subunit: pyrK (CBLAS_1200); dihydroorotate dehydrogenase (NAD+) catalytic subunit: pyrDb (CBLAS_1201).
5) Orotate + 5-Phospho-alpha-D-ribose 1-diphosphate <=> Orotidine 5'-phosphate. Orotidine 5'-phosphate + Diphosphate <=> Orotate + 5-Phospho-alpha-D-ribose 1-diphosphate (R01870, EC 2.4.2.10). Catalysed by orotate phosphoribosyltransferase: pyrE (CBLAS_1203).
6) Orotidine 5'-phosphate => UMP. Orotidine 5'-phosphate <=> UMP + CO2 (R00965, EC 4.1.1.23). Catalysed by orotidine-5'-phosphate decarboxylase: pyrF (CBLAS_1202).

[Pyrimidine deoxyribonucleotide biosynthesis, UDP => dTTP (module M00938, partly present)]
1) UDP => dUDP. Reaction R02018 (nrdA, nrdB), as in step 7 of module M00053.
2) dUDP <=> dUTP. Reaction R02331 (ndk), as in step 8 of module M00053.
3) dUTP => dUMP. Reaction R02100. No gene is listed for this step.
4) dUMP => dTMP. 5,10-Methylenetetrahydrofolate + dUMP + NADPH + H+ <=> Tetrahydrofolate + dTMP + NADP+ (R06613, EC 2.1.1.148). Catalysed by thymidylate synthase (FAD): thyX (CBLAS_1855).
5) dTMP => dTDP. ATP + dTMP <=> ADP + dTDP (R02094, EC 2.7.4.9). Catalysed by dTMP kinase: tmk (CBLAS_0989).
6) dTDP <=> dTTP. ATP + dTDP <=> ADP + dTTP (R02093, EC 2.7.4.6). Catalysed by nucleoside-diphosphate kinase: ndk.

[Further reactions]
* 3-Oxopropanoate => 3-Hydroxypropanoate. 3-Hydroxypropanoate + NADP+ <=> 3-Oxopropanoate + NADPH + H+ (R09289, EC 1.1.1.-). Catalysed by 3-hydroxy acid dehydrogenase / malonic semialdehyde reductase: CBLAS_0748.
* Uracil => UMP. UMP + Diphosphate <=> Uracil + 5-Phospho-alpha-D-ribose 1-diphosphate (R00966, EC 2.4.2.9). Catalysed by uracil phosphoribosyltransferase: upp (CBLAS_1651).
* UMP => Uridine. UMP + H2O <=> Uridine + Orthophosphate (R00963, EC 3.1.3.5). Catalysed by 5'/3'-nucleotidase: umpG (CBLAS_0215).
* dUMP => dUDP. ATP + dUMP <=> ADP + dUDP (R02098, EC 2.7.4.9). Catalysed by dTMP kinase: tmk.
* dUMP => Deoxyuridine. dUMP + H2O <=> Deoxyuridine + Orthophosphate (R02102, EC 3.1.3.5). Catalysed by 5'/3'-nucleotidase: umpG.
* dTMP => Thymidine. dTMP + H2O <=> Thymidine + Orthophosphate (R01569, EC 3.1.3.5). Catalysed by 5'/3'-nucleotidase: umpG.
* dTTP => dTMP. dTTP + H2O <=> dTMP + Diphosphate (R11323, EC 3.6.1.-). Catalysed by nucleoside triphosphate pyrophosphatase: maf (CBLAS_0581).
* UTP => UMP. UTP + H2O <=> UMP + Diphosphate (R00662, EC 3.6.1.-). Catalysed by nucleoside triphosphate pyrophosphatase: maf.
* UTP => dUTP. UTP + Formate <=> dUTP + CO2 + H2O (R11635, EC 1.1.98.6). Catalysed by ribonucleoside-triphosphate reductase (formate): nrdD2 (CBLAS_0051).
* CTP => CMP. CTP + H2O <=> CMP + Diphosphate (R00515, EC 3.6.1.-). Catalysed by nucleoside triphosphate pyrophosphatase: maf.
* CMP => Cytidine. CMP + H2O <=> Cytidine + Orthophosphate (R00511, EC 3.1.3.5). Catalysed by 5'/3'-nucleotidase: umpG.
* dCMP => Deoxycytidine. dCMP + H2O <=> Deoxycytidine + Orthophosphate (R01664, EC 3.1.3.5). Catalysed by 5'/3'-nucleotidase: umpG.
* 2'-Deoxy-5-hydroxymethylcytidine-5'-diphosphate => 2'-Deoxy-5-hydroxymethylcytidine-5'-triphosphate. 2'-Deoxy-5-hydroxymethylcytidine-5'-diphosphate + ATP <=> 2'-Deoxy-5-hydroxymethylcytidine-5'-triphosphate + ADP (R00139, EC 2.7.4.6). Catalysed by nucleoside-diphosphate kinase: ndk.
* dCTP => dUTP. dCTP + H2O <=> dUTP + Ammonia (R02325, EC 3.5.4.13). Catalysed by dCTP deaminase: dcd (CBLAS_1675).
* CTP => dCTP. CTP + Formate <=> dCTP + CO2 + H2O (R11636, EC 1.1.98.6). Catalysed by ribonucleoside-triphosphate reductase (formate): nrdD2.
* 3'-UMP => Uridine. 3'-UMP + H2O <=> Uridine + Orthophosphate (R01877, EC 3.1.3.6). Catalysed by 5'/3'-nucleotidase: umpG.
* 3'-CMP => Cytidine. 3'-CMP + H2O <=> Cytidine + Orthophosphate (R02370, EC 3.1.3.6). Catalysed by 5'/3'-nucleotidase: umpG.

[Modules complete in this genome]
* Pyrimidine ribonucleotide biosynthesis, UMP => UDP/UTP,CDP/CTP (M00052)
* Deoxyribonucleotide biosynthesis, ADP/GDP/CDP/UDP => dATP/dGTP/dCTP/dUTP (M00053)
